Methane metabolism - Treponema ruminis
KEGG pathway tri00680
Organism: Treponema ruminis (Prokaryotes > Bacteria > Spirochaetota > Treponema)
Derived from the reference map by orthology, which does not show that the pathway is active here.
Class: Metabolism > Energy metabolism

Methane is metabolized principally by methanotrophs and methanogens in the global carbon cycle. Methanotrophs consume methane as the only source of carbon, while methanogens produce methane as a metabolic byproduct. Methylotrophs, which are microorganisms that can obtain energy for growth by oxidizing one-carbon compounds, such as methanol and methane, are situated between methanotrophs and methanogens. Methanogens can obtain energy for growth by converting a limited number of substrates to methane under anaerobic conditions. Three types of methanogenic pathways are known: CO2 to methane, methanol to methane, and acetate to methane. Methanogens use 2-mercaptoethanesulfonate (CoM; coenzyme M) as the terminal methyl carrier in methanogenesis and have four enzymes for CoM biosynthesis. Coenzyme B-Coenzyme M heterodisulfide reductase (Hdr), requiring for the final reaction steps of methanogenic pathway, is divided into two types: cytoplasmic HdrABC in most methanogens and membrane-bound HdrED in Methanosarcina species. In methanotrophs and methyltrophs methane is oxidized to form formaldehyde, which is at the diverging point for further oxidation to CO2 for energy source and assimilation for biosynthesis. There are three pathways that convert formaldehyde to C2 or C3 compounds: serine pathway, ribulose monophosphate pathway, and xylulose monophosphate pathway. The first two pathways are found in prokaryotes and the third is found in yeast. As a special case of methylotrophs, various amines can be used as carbon sources in trimethylamine metabolism.

Serine biosynthesis, glycerate-3P => serine (module M00020, complete in this genome)
1) 3-Phospho-D-glycerate => 3-Phosphonooxypyruvate. 3-Phospho-D-glycerate + NAD+ <=> 3-Phosphonooxypyruvate + NADH + H+ (R01513, EC 1.1.1.95). Catalysed by D-3-phosphoglycerate dehydrogenase / 2-oxoglutarate reductase: DYE50_10940.
2) 3-Phosphonooxypyruvate => O-Phospho-L-serine. O-Phospho-L-serine + 2-Oxoglutarate <=> 3-Phosphonooxypyruvate + L-Glutamate (R04173, EC 2.6.1.52). Catalysed by phosphoserine aminotransferase: DYE50_10945.
3) O-Phospho-L-serine => L-Serine. O-Phospho-L-serine + H2O <=> L-Serine + Orthophosphate (R00582, EC 3.1.3.3). Catalysed by phosphoserine / homoserine phosphotransferase: DYE50_08650.

Formaldehyde assimilation, ribulose monophosphate pathway (module M00345, partly present)
1) D-Ribulose 5-phosphate + Formaldehyde => D-arabino-Hex-3-ulose 6-phosphate. Reaction R05338. No gene is listed for this step.
2) D-arabino-Hex-3-ulose 6-phosphate => D-Fructose 6-phosphate. Reaction R05339. No gene is listed for this step.
3) D-Fructose 6-phosphate => D-Fructose 1,6-bisphosphate. ATP + D-Fructose 6-phosphate <=> ADP + D-Fructose 1,6-bisphosphate (R00756, EC 2.7.1.11). Catalysed by ATP-dependent phosphofructokinase / diphosphate-dependent phosphofructokinase: DYE50_00880.
4) D-Fructose 1,6-bisphosphate <=> D-Glyceraldehyde 3-phosphate. D-Fructose 1,6-bisphosphate <=> Glycerone phosphate + D-Glyceraldehyde 3-phosphate (R01068, EC 4.1.2.13). Catalysed by fructose-bisphosphate aldolase, class II: DYE50_03495, DYE50_12010.

Further reactions
Glycine => L-Serine. 5,10-Methylenetetrahydrofolate + Glycine + H2O <=> Tetrahydrofolate + L-Serine (R00945, EC 2.1.2.1). Catalysed by glycine hydroxymethyltransferase: DYE50_10720.
Hydroxypyruvate => D-Glycerate. D-Glycerate + NAD+ <=> Hydroxypyruvate + NADH + H+ (R01388, EC 1.1.1.29). Catalysed by glycerate dehydrogenase: DYE50_04995.
2-Phospho-D-glycerate <=> Phosphoenolpyruvate. 2-Phospho-D-glycerate <=> Phosphoenolpyruvate + H2O (R00658, EC 4.2.1.11). Catalysed by enolase 1/2/3: DYE50_04020.
Acetate <=> Acetyl phosphate. ATP + Acetate <=> ADP + Acetyl phosphate (R00315, EC 2.7.2.1). Catalysed by acetate kinase: DYE50_02985.
Acetate <=> Acetyl-CoA. ATP + Acetate + CoA <=> AMP + Diphosphate + Acetyl-CoA (R00235, EC 6.2.1.1). Catalysed by acetyl-CoA synthetase: DYE50_10655.
L-Serine => 5,10-Methylenetetrahydromethanopterin. L-Serine + 5,6,7,8-Tetrahydromethanopterin <=> 5,10-Methylenetetrahydromethanopterin + Glycine + H2O (R09099, EC 2.1.2.1). Catalysed by glycine hydroxymethyltransferase: DYE50_10720.
2-Phospho-D-glycerate <=> 3-Phospho-D-glycerate (R01518, EC 5.4.2.11, 5.4.2.12). Catalysed by 2,3-bisphosphoglycerate-dependent phosphoglycerate mutase: DYE50_00325; 2,3-bisphosphoglycerate-independent phosphoglycerate mutase: DYE50_10880.

Modules complete in this genome
Serine biosynthesis, glycerate-3P => serine (M00020)
